Psmb5
Organism: Rattus norvegicus (translated from human by orthology)
Identifier: G3V7Q6

Regulation collected from pathway and interaction resources:
- Myc (Myc proto-oncogene protein) activates Psmb5 [SPIKE; PMID 17093053]
- Plk1 acts on Psmb5 [HPRD, PhosphoPoint; PMID 11205743]
- Signalling regulators without a cited paper, each inhibits Psmb5: Snca [Wang]
- Transcription factors without a cited paper, each induces transcription of Psmb5: A6JL60, Sp1 [TFactS]; Ets1 [PAZAR, TFactS, DoRothEA confidence D]
- Binding partners, no direction known: A0A023IKC9 [BioGRID, HINT, Wang; PMID 10816564, 30833792, 33961781]; A0A8I5ZNE7 [Macrophage, Wang; PMID 9620878, 9741626]; A0A8I6ADL0 [Macrophage, Wang; PMID 9620878, 9741626]; A6IW03 [HPRD, HuRI, IntAct, SPIKE; PMID 15231747, 32296183, 17145710]; A6JUD4 [Macrophage, Wang; PMID 9620878, 9741626]; A6JWF9 [Macrophage, Wang; PMID 9620878, 9741626]; A6K5A1 [Macrophage, Wang; PMID 9620878, 9741626]; A6KDZ6 [Macrophage, Wang; PMID 9620878, 9741626]; Pomp [HINT, HPRD, IntAct, Lit-BM-17, SPIKE, Wang; PMID 14733938, 15944226, 17948026, 35271311, 38600324, 17189198, 20980621]; Psma1 [HINT, HPRD, Lit-BM-17, Macrophage, Wang; PMID 14733938, 25599644, 33961781, 38600324, 12376572, 26186194, 9419215]; Psma2 [HINT, HPRD, Lit-BM-17, Macrophage, SPIKE, Wang; PMID 12376572, 14733938, 15887188, 33961781, 35271311, 19193609, 20980621, 9419215, 17145710]; Psma3 [HINT, HPRD, Lit-BM-17, Macrophage, SPIKE, Wang; PMID 14733938, 17948026, 38600324, 9419215, 17145710]; Psma4 [Macrophage, Wang; PMID 9419215]; Psma5 [HINT, Macrophage, Wang; PMID 25599644, 26133119, 27342858, 27428775, 27493187, 27791164, 28292943, 28541292, 29636472, 30479383, 31292253, 31473102, 32134919, 32783951, 33961781, 34548400, 34702852, 34711951, 35264557, 35271311, 35477760, 35858375, 38097652, 38600324, 9419215]; Psma7 [HINT, Macrophage, Wang; PMID 25599644, 26133119, 27342858, 27428775, 27493187, 27791164, 28292943, 28541292, 29636472, 30479383, 31292253, 31473102, 32134919, 32783951, 33961781, 34548400, 34702852, 34711951, 35264557, 35477760, 35858375, 38097652, 38600324, 9419215]; Psmb1 [HINT, HPRD, IntAct, Lit-BM-17, Macrophage, SPIKE, Wang; PMID 14733938, 17506986, 17948026, 25599644, 26133119, 27342858, 27428775, 27493187, 27791164, 28292943, 28541292, 29636472, 30479383, 31292253, 31473102, 32134919, 32783951, 33961781, 34548400, 34702852, 34711951, 35264557, 35271311, 35477760, 35858375, 38097652, 38600324, 9419215, 17145710]; Psmb2 [HINT, IntAct, Lit-BM-17, Macrophage, SPIKE, Wang; PMID 14733938, 17948026, 25599644, 26133119, 27342858, 27428775, 27493187, 27791164, 28292943, 28541292, 29636472, 30479383, 31292253, 31473102, 32134919, 32783951, 33961781, 34548400, 34702852, 34711951, 35264557, 35477760, 35858375, 38097652, 38600324, 9419215, 17145710]; Psmb3 [HINT, HPRD, IntAct, Lit-BM-17, Macrophage, SPIKE, Wang; PMID 14733938, 17948026, 25599644, 26133119, 27342858, 27428775, 27493187, 27791164, 28541292, 29636472, 30479383, 31292253, 31473102, 32134919, 32783951, 33961781, 34548400, 34702852, 35477760, 35858375, 38097652, 38600324, 9419215, 17145710]; Psmb4 [HINT, IntAct, Lit-BM-17, Macrophage, SPIKE, Wang; PMID 17948026, 25599644, 33961781, 38600324, 26186194, 9419215]; Psmb6 [HINT, Lit-BM-17, Macrophage, Wang; PMID 17948026, 25599644, 38600324, 11745344, 9419215]; Psmb6l1 [HINT, Lit-BM-17, Macrophage, Wang; PMID 17948026, 25599644, 38600324, 11745344, 9419215]; Psmb7 [HINT, HPRD, IntAct, Lit-BM-17, Macrophage, SPIKE, Wang; PMID 14733938, 17948026, 20723761, 25599644, 32134919, 33961781, 38600324, 26186194, 9419215, 17145710]; Psmb8 [Macrophage, Wang; PMID 9419215]; Psmc1 [Macrophage, Wang; PMID 9620878, 9741626]; Psmc3 [Macrophage, Wang; PMID 9620878, 9741626]; Psmc4 [Macrophage, Wang; PMID 9620878, 9741626]; Psmc5 [Macrophage, Wang; PMID 9620878, 9741626]; Psmd11 [Macrophage, Wang; PMID 9620878, 9741626]; Psmd13 [Macrophage, Wang; PMID 9620878, 9741626]; Psmd2 [Macrophage, Wang; PMID 15653075, 9620878, 9741626]
- Binding partners, no direction known: Psmd4 [Macrophage, Wang; PMID 9620878, 9741626]; Psmd6 [HINT, Macrophage, SPIKE, Wang; PMID 17353931, 35271311, 9620878, 9741626, 17145710]; Psmd7 [Macrophage, Wang; PMID 9620878, 9741626]; Psmd8 [Macrophage, Wang; PMID 9620878, 9741626]; Psme1 [Macrophage, Wang; PMID 15653075]; Psme2 [Macrophage, Wang; PMID 15653075]; Psme4 [HINT, Wang; PMID 33961781, 35271311]; Traf6 [CancerCellMap, HINT, HPRD, InnateDB, NetPath, SPIKE, Wang; PMID 14743216, 17353931, 17145710]; Uchl5 [HINT, Wang; PMID 18922472, 19615732, 35271311]